Lipid metabolism > glycerolipid biosynthesis > phosphatidylethanolamine > mitochondrial phosphatidylserine decarboxylation pathway > phosphatidylserine-transfer-dependent route > UPS2-Mdm35 phospholipid transfer complex > component UPS2
Elaeis guineensis, MapMan bin assignment (PLAZA 5.0)

Identifier: 5.2.4.3.1.1.1
Parent bin: Lipid metabolism > glycerolipid biosynthesis > phosphatidylethanolamine > mitochondrial phosphatidylserine decarboxylation pathway > phosphatidylserine-transfer-dependent route > UPS2-Mdm35 phospholipid transfer complex

Genes assigned to this bin (1):
- p5.00_sc00055_p0013
